Glycerol fermentation in Hypholoma sublateritium FD-334 SS-4

Class: Polyol metabolism. Proteins placed by automatic annotation (unreviewed entries).

Sub-pathway: glycerone phosphate from glycerol (oxidative route)
Step 2 of 2: glycerone kinase (EC 2.7.1.29); triokinase (EC 2.7.1.28). Genes: HYPSUDRAFT_178135 (A0A0D2PAT5), HYPSUDRAFT_44419 (A0A0D2PGF9)
  dihydroxyacetone + ATP = dihydroxyacetone phosphate + ADP + H(+) [RHEA:15773]
  D-glyceraldehyde + ATP = D-glyceraldehyde 3-phosphate + ADP + H(+) [RHEA:13941]
